AGORA2 Paeniclostridium sordellii W10: Transport, extracellular (part 2 of 2)
Organism: Paeniclostridium sordellii W10
150 reactions and 130 genes.
Reactions are grouped by the subsystem they have in other AGORA2 strains.

- Glycylleucine [extracellular] + H+ [extracellular] => Glycylleucine [cytoplasm] + H+ [cytoplasm]. Transport of Glycylleucine by the Apical Pept1 Amino Acid Transporters, encoded by Paeniclostridium_sordellii_W10__.RAST.CDS.2333 or Paeniclostridium_sordellii_W10__.RAST.CDS.2762 or Paeniclostridium_sordellii_W10__.RAST.CDS.2764 or Paeniclostridium_sordellii_W10__.RAST.CDS.2763 or Paeniclostridium_sordellii_W10__.RAST.CDS.2334 or Paeniclostridium_sordellii_W10__.RAST.CDS.2768 or Paeniclostridium_sordellii_W10__.RAST.CDS.2767 or Paeniclostridium_sordellii_W10__.RAST.CDS.158 or Paeniclostridium_sordellii_W10__.RAST.CDS.841 or Paeniclostridium_sordellii_W10__.RAST.CDS.836 or Paeniclostridium_sordellii_W10__.RAST.CDS.2051 or Paeniclostridium_sordellii_W10__.RAST.CDS.1392.
- ATP [cytoplasm] + Glycyl-L-methionine [extracellular] + H2O [cytoplasm] => ADP [cytoplasm] + Glycyl-L-methionine [cytoplasm] + H+ [cytoplasm] + phosphate [cytoplasm]. Glycyl-L-methionine transport via ABC system, encoded by Paeniclostridium_sordellii_W10__.RAST.CDS.2333 or Paeniclostridium_sordellii_W10__.RAST.CDS.2762 or Paeniclostridium_sordellii_W10__.RAST.CDS.2764 or Paeniclostridium_sordellii_W10__.RAST.CDS.2334 or Paeniclostridium_sordellii_W10__.RAST.CDS.2763 or Paeniclostridium_sordellii_W10__.RAST.CDS.1392 or Paeniclostridium_sordellii_W10__.RAST.CDS.2051 or Paeniclostridium_sordellii_W10__.RAST.CDS.836 or Paeniclostridium_sordellii_W10__.RAST.CDS.158 or Paeniclostridium_sordellii_W10__.RAST.CDS.841 or Paeniclostridium_sordellii_W10__.RAST.CDS.2767 or Paeniclostridium_sordellii_W10__.RAST.CDS.2768.
- ATP [cytoplasm] + Glycylphenylalanine [extracellular] + H2O [cytoplasm] => ADP [cytoplasm] + Glycylphenylalanine [cytoplasm] + H+ [cytoplasm] + phosphate [cytoplasm]. Glycyl-L-phenylalanine transport via ABC system, encoded by Paeniclostridium_sordellii_W10__.RAST.CDS.2333 or Paeniclostridium_sordellii_W10__.RAST.CDS.2762 or Paeniclostridium_sordellii_W10__.RAST.CDS.2764 or Paeniclostridium_sordellii_W10__.RAST.CDS.2334 or Paeniclostridium_sordellii_W10__.RAST.CDS.2763 or Paeniclostridium_sordellii_W10__.RAST.CDS.836 or Paeniclostridium_sordellii_W10__.RAST.CDS.841 or Paeniclostridium_sordellii_W10__.RAST.CDS.158 or Paeniclostridium_sordellii_W10__.RAST.CDS.1392 or Paeniclostridium_sordellii_W10__.RAST.CDS.2051 or Paeniclostridium_sordellii_W10__.RAST.CDS.2767 or Paeniclostridium_sordellii_W10__.RAST.CDS.2768.
- ATP [cytoplasm] + Glycylproline [extracellular] + H2O [cytoplasm] => ADP [cytoplasm] + Glycylproline [cytoplasm] + H+ [cytoplasm] + phosphate [cytoplasm]. Glycyl-L-proline transport via ABC system, encoded by Paeniclostridium_sordellii_W10__.RAST.CDS.2762 or Paeniclostridium_sordellii_W10__.RAST.CDS.2333 or Paeniclostridium_sordellii_W10__.RAST.CDS.2764 or Paeniclostridium_sordellii_W10__.RAST.CDS.2334 or Paeniclostridium_sordellii_W10__.RAST.CDS.2763 or Paeniclostridium_sordellii_W10__.RAST.CDS.2767 or Paeniclostridium_sordellii_W10__.RAST.CDS.2768 or Paeniclostridium_sordellii_W10__.RAST.CDS.1392 or Paeniclostridium_sordellii_W10__.RAST.CDS.2051 or Paeniclostridium_sordellii_W10__.RAST.CDS.836 or Paeniclostridium_sordellii_W10__.RAST.CDS.841 or Paeniclostridium_sordellii_W10__.RAST.CDS.158.
- ATP [cytoplasm] + Glycyl-L-tyrosine [extracellular] + H2O [cytoplasm] => ADP [cytoplasm] + Glycyl-L-tyrosine [cytoplasm] + H+ [cytoplasm] + phosphate [cytoplasm]. Glycyl-L-tyrosine transport via ABC system, encoded by Paeniclostridium_sordellii_W10__.RAST.CDS.2333 or Paeniclostridium_sordellii_W10__.RAST.CDS.2762 or Paeniclostridium_sordellii_W10__.RAST.CDS.2764 or Paeniclostridium_sordellii_W10__.RAST.CDS.2763 or Paeniclostridium_sordellii_W10__.RAST.CDS.2334 or Paeniclostridium_sordellii_W10__.RAST.CDS.1392 or Paeniclostridium_sordellii_W10__.RAST.CDS.2051 or Paeniclostridium_sordellii_W10__.RAST.CDS.836 or Paeniclostridium_sordellii_W10__.RAST.CDS.158 or Paeniclostridium_sordellii_W10__.RAST.CDS.841 or Paeniclostridium_sordellii_W10__.RAST.CDS.2767 or Paeniclostridium_sordellii_W10__.RAST.CDS.2768.
- Glycine [extracellular] + H+ [extracellular] => Glycine [cytoplasm] + H+ [cytoplasm]. glycine transport in via proton symport, encoded by Paeniclostridium_sordellii_W10__.RAST.CDS.113.
- Glycine [extracellular] + Sodium [extracellular] <=> Glycine [cytoplasm] + Sodium [cytoplasm]. glycine reversible transport via sodium symport, encoded by Paeniclostridium_sordellii_W10__.RAST.CDS.1965 or Paeniclostridium_sordellii_W10__.RAST.CDS.933.
- H2O [extracellular] <=> H2O [cytoplasm]. H2O Transport via Diffusion, no gene assigned.
- Hydrogen [cytoplasm] <=> Hydrogen [extracellular]. hydrogen transport, no gene assigned.
- ATP [cytoplasm] + H2O [cytoplasm] + Protoheme [extracellular] => ADP [cytoplasm] + H+ [cytoplasm] + Protoheme [cytoplasm] + phosphate [cytoplasm]. Heme transport via ABC system (EC 3.6.3.41), no gene assigned.
- ATP [cytoplasm] + H2O [cytoplasm] + hexanesulfonate [extracellular] => ADP [cytoplasm] + H+ [cytoplasm] + hexanesulfonate [cytoplasm] + phosphate [cytoplasm]. hexanesulfonate transport via ABC system, encoded by Paeniclostridium_sordellii_W10__.RAST.CDS.3530 and unknown gene and Paeniclostridium_sordellii_W10__.RAST.CDS.1503.
- ATP [cytoplasm] + H2O [cytoplasm] + Hg2+ [cytoplasm] => ADP [cytoplasm] + H+ [cytoplasm] + Hg2+ [extracellular] + phosphate [cytoplasm]. Mercury (Hg+2) ABC transporter, encoded by Paeniclostridium_sordellii_W10__.RAST.CDS.2232 or Paeniclostridium_sordellii_W10__.RAST.CDS.43 or Paeniclostridium_sordellii_W10__.RAST.CDS.3346 or Paeniclostridium_sordellii_W10__.RAST.CDS.3652.
- H+ [extracellular] + L-histidine [extracellular] <=> H+ [cytoplasm] + L-histidine [cytoplasm]. L-histidine reversible transport via proton symport, no gene assigned.
- Hypoxanthine [extracellular] => Hypoxanthine [cytoplasm]. Hypoxanthine transport irreversible, encoded by Paeniclostridium_sordellii_W10__.RAST.CDS.3044 or Paeniclostridium_sordellii_W10__.RAST.CDS.3703 or Paeniclostridium_sordellii_W10__.RAST.CDS.3705.
- H+ [extracellular] + L-isoleucine [extracellular] <=> H+ [cytoplasm] + L-isoleucine [cytoplasm]. L-isoleucine reversible transport via proton symport, encoded by Paeniclostridium_sordellii_W10__.RAST.CDS.817 or Paeniclostridium_sordellii_W10__.RAST.CDS.125 or Paeniclostridium_sordellii_W10__.RAST.CDS.3618 or Paeniclostridium_sordellii_W10__.RAST.CDS.3511.
- H+ [extracellular] + Indole [extracellular] <=> H+ [cytoplasm] + Indole [cytoplasm]. Indole transport via proton symport, reversible, no gene assigned.
- H+ [extracellular] + Inosine [extracellular] <=> H+ [cytoplasm] + Inosine [cytoplasm]. Inosine Transport in via Proton Symport, Reversible, encoded by Paeniclostridium_sordellii_W10__.RAST.CDS.2010 or Paeniclostridium_sordellii_W10__.RAST.CDS.2022.
- ATP [cytoplasm] + H2O [cytoplasm] + Isethionic acid [extracellular] => ADP [cytoplasm] + H+ [cytoplasm] + Isethionic acid [cytoplasm] + phosphate [cytoplasm]. isethionate transport via ABC system, encoded by unknown gene and Paeniclostridium_sordellii_W10__.RAST.CDS.3530 and Paeniclostridium_sordellii_W10__.RAST.CDS.1503.
- H+ [extracellular] + Isobutyrate, 2-Methylpropanoate [extracellular] <=> H+ [cytoplasm] + Isobutyrate, 2-Methylpropanoate [cytoplasm]. Isobutyrate transport via proton symport, no gene assigned.
- H+ [extracellular] + Isocaproate [extracellular] <=> H+ [cytoplasm] + Isocaproate [cytoplasm]. Isocaproate transport via proton symport, no gene assigned.
- H+ [extracellular] + Isovalerate, 3-Methylbutanoate [extracellular] <=> H+ [cytoplasm] + Isovalerate, 3-Methylbutanoate [cytoplasm]. Isovalerate transport via proton symport, no gene assigned.
- L-cysteate(1-) [extracellular] + ATP [cytoplasm] + H2O [cytoplasm] => L-cysteate(1-) [cytoplasm] + ADP [cytoplasm] + H+ [cytoplasm] + phosphate [cytoplasm]. L-cysteate transport via ABC system, encoded by Paeniclostridium_sordellii_W10__.RAST.CDS.1503 and unknown gene and Paeniclostridium_sordellii_W10__.RAST.CDS.3530.
- H+ [extracellular] + L-leucine [extracellular] <=> H+ [cytoplasm] + L-leucine [cytoplasm]. L-leucine reversible transport via proton symport, encoded by Paeniclostridium_sordellii_W10__.RAST.CDS.3511 or Paeniclostridium_sordellii_W10__.RAST.CDS.3618 or Paeniclostridium_sordellii_W10__.RAST.CDS.125 or Paeniclostridium_sordellii_W10__.RAST.CDS.817.
- H+ [extracellular] + L-lysine [extracellular] <=> H+ [cytoplasm] + L-lysine [cytoplasm]. L-lysine reversible transport via proton symport, encoded by Paeniclostridium_sordellii_W10__.RAST.CDS.2931.
- Maltose [extracellular] + Phosphoenolpyruvate [cytoplasm] => Maltose 6-phosphate [cytoplasm] + Pyruvate [cytoplasm]. maltose transport via PEP:Pyr PTS, encoded by Paeniclostridium_sordellii_W10__.RAST.CDS.2522 and unknown gene and (Paeniclostridium_sordellii_W10__.RAST.CDS.509 or Paeniclostridium_sordellii_W10__.RAST.CDS.3174) and (Paeniclostridium_sordellii_W10__.RAST.CDS.509 or Paeniclostridium_sordellii_W10__.RAST.CDS.3174).
- D-Mannose [extracellular] + Phosphoenolpyruvate [cytoplasm] => D-Mannose 6-phosphate [cytoplasm] + Pyruvate [cytoplasm]. D-mannose transport via PEP:Pyr PTS, encoded by Paeniclostridium_sordellii_W10__.RAST.CDS.2529 and unknown genes and Paeniclostridium_sordellii_W10__.RAST.CDS.2522.
- ATP [cytoplasm] + H2O [cytoplasm] + L-methionyl-L-alanine [extracellular] => ADP [cytoplasm] + H+ [cytoplasm] + L-methionyl-L-alanine [cytoplasm] + phosphate [cytoplasm]. L-methionyl-L-alanine transport via ABC system, encoded by Paeniclostridium_sordellii_W10__.RAST.CDS.2762 or Paeniclostridium_sordellii_W10__.RAST.CDS.2333 or Paeniclostridium_sordellii_W10__.RAST.CDS.2764 or Paeniclostridium_sordellii_W10__.RAST.CDS.2334 or Paeniclostridium_sordellii_W10__.RAST.CDS.2763 or Paeniclostridium_sordellii_W10__.RAST.CDS.2768 or Paeniclostridium_sordellii_W10__.RAST.CDS.2767 or Paeniclostridium_sordellii_W10__.RAST.CDS.836 or Paeniclostridium_sordellii_W10__.RAST.CDS.158 or Paeniclostridium_sordellii_W10__.RAST.CDS.841 or Paeniclostridium_sordellii_W10__.RAST.CDS.1392 or Paeniclostridium_sordellii_W10__.RAST.CDS.2051.
- H+ [extracellular] + L-methionine [extracellular] <=> H+ [cytoplasm] + L-methionine [cytoplasm]. L-methionine reversible transport via proton symport, no gene assigned.
- Menaquinone 7 [extracellular] => Menaquinone 7 [cytoplasm]. Menaquinone secretion (menaquinone 7), no gene assigned.
- D-Mannitol [extracellular] + Phosphoenolpyruvate [cytoplasm] => D-Mannitol 1-phosphate [cytoplasm] + Pyruvate [cytoplasm]. mannitol transport via PEP:Pyr PTS, encoded by unknown genes and Paeniclostridium_sordellii_W10__.RAST.CDS.2522 and unknown gene.
- H+ [extracellular] + Mn2+ [extracellular] => H+ [cytoplasm] + Mn2+ [cytoplasm]. manganese transport in via proton symport, no gene assigned.
- ATP [cytoplasm] + H2O [cytoplasm] + 3-(n-Morpholino)Propanesulfonic Acid [extracellular] => ADP [cytoplasm] + H+ [cytoplasm] + 3-(n-Morpholino)Propanesulfonic Acid [cytoplasm] + phosphate [cytoplasm]. MOPS transport via ABC system, encoded by Paeniclostridium_sordellii_W10__.RAST.CDS.3530 and unknown gene and Paeniclostridium_sordellii_W10__.RAST.CDS.1503.
- ATP [cytoplasm] + H2O [cytoplasm] + methanesulfonate [extracellular] => ADP [cytoplasm] + H+ [cytoplasm] + methanesulfonate [cytoplasm] + phosphate [cytoplasm]. methanesulfonate transport via ABC system (periplasm), encoded by Paeniclostridium_sordellii_W10__.RAST.CDS.1503 and Paeniclostridium_sordellii_W10__.RAST.CDS.3530 and unknown gene.
- H+ [cytoplasm] + Nicotinate [cytoplasm] <=> H+ [extracellular] + Nicotinate [extracellular]. Nicotinic acid transport by proton symport reversible, no gene assigned.
- H+ [extracellular] + Sodium [cytoplasm] <=> H+ [cytoplasm] + Sodium [extracellular]. Sodium Proton Antiporter (H:Na Is 1:1), encoded by Paeniclostridium_sordellii_W10__.RAST.CDS.2229 or (unknown gene and (Paeniclostridium_sordellii_W10__.RAST.CDS.573 or Paeniclostridium_sordellii_W10__.RAST.CDS.2169 or Paeniclostridium_sordellii_W10__.RAST.CDS.437)).
- Ammonium [extracellular] <=> Ammonium [cytoplasm]. Transport of Ammonium ion (EC 3.2.1.18), no gene assigned.
- O2 [extracellular] => O2 [cytoplasm]. O2 transport in via diffusion, no gene assigned.
- H+ [extracellular] + phenylacetate [extracellular] <=> H+ [cytoplasm] + phenylacetate [cytoplasm]. phenylacetate transport in via proton symporter, no gene assigned.
- ATP [cytoplasm] + H2O [cytoplasm] + Lead [cytoplasm] => ADP [cytoplasm] + H+ [cytoplasm] + Lead [extracellular] + phosphate [cytoplasm]. Lead (Pb+2) ABC transporter, encoded by Paeniclostridium_sordellii_W10__.RAST.CDS.2232 or Paeniclostridium_sordellii_W10__.RAST.CDS.43 or Paeniclostridium_sordellii_W10__.RAST.CDS.3346 or Paeniclostridium_sordellii_W10__.RAST.CDS.3652.
- H+ [extracellular] + L-phenylalanine [extracellular] <=> H+ [cytoplasm] + L-phenylalanine [cytoplasm]. L-phenylalanine reversible transport via proton symport, no gene assigned.
- H+ [extracellular] + keto-phenylpyruvate [extracellular] <=> H+ [cytoplasm] + keto-phenylpyruvate [cytoplasm]. Phenylpyruvate transport in via proton symport reversible, no gene assigned.
- ATP [cytoplasm] + H2O [cytoplasm] + phosphate [extracellular] => ADP [cytoplasm] + H+ [cytoplasm] + 2 phosphate [cytoplasm]. phosphate transport via ABC system (EC 3.6.3.27), encoded by Paeniclostridium_sordellii_W10__.RAST.CDS.2823 and Paeniclostridium_sordellii_W10__.RAST.CDS.2822 and (Paeniclostridium_sordellii_W10__.RAST.CDS.2821 or Paeniclostridium_sordellii_W10__.RAST.CDS.1101) and Paeniclostridium_sordellii_W10__.RAST.CDS.2824.
- 3 Sodium [extracellular] + phosphate [extracellular] => 3 Sodium [cytoplasm] + phosphate [cytoplasm]. PIt7ir, encoded by Paeniclostridium_sordellii_W10__.RAST.CDS.946 or Paeniclostridium_sordellii_W10__.RAST.CDS.3126 or Paeniclostridium_sordellii_W10__.RAST.CDS.445 or Paeniclostridium_sordellii_W10__.RAST.CDS.2810.
- Sodium [extracellular] + (R)-Pantothenate [extracellular] => Sodium [cytoplasm] + (R)-Pantothenate [cytoplasm]. Pantothenate sodium symporter, encoded by Paeniclostridium_sordellii_W10__.RAST.CDS.1858.
- H+ [cytoplasm] + Propionate [cytoplasm] <=> H+ [extracellular] + Propionate [extracellular]. Propionate transport via proton symport reversible, no gene assigned.
- ATP [cytoplasm] + H2O [cytoplasm] + L-proline [extracellular] => ADP [cytoplasm] + H+ [cytoplasm] + phosphate [cytoplasm] + L-proline [cytoplasm]. L-proline transport via ABC system, encoded by Paeniclostridium_sordellii_W10__.RAST.CDS.1151.
- H+ [extracellular] + L-proline [extracellular] <=> H+ [cytoplasm] + L-proline [cytoplasm]. L-Proline Reversible Transport via Proton Symport, no gene assigned.
- ATP [cytoplasm] + H2O [cytoplasm] + Putrescine [extracellular] => ADP [cytoplasm] + H+ [cytoplasm] + phosphate [cytoplasm] + Putrescine [cytoplasm]. Putrescine-ABC transport (EC 3.6.3.31), encoded by unknown genes and (Paeniclostridium_sordellii_W10__.RAST.CDS.1522 or Paeniclostridium_sordellii_W10__.RAST.CDS.1150) and Paeniclostridium_sordellii_W10__.RAST.CDS.1520 and unknown gene and Paeniclostridium_sordellii_W10__.RAST.CDS.1521 and (Paeniclostridium_sordellii_W10__.RAST.CDS.249 or Paeniclostridium_sordellii_W10__.RAST.CDS.1519).
- ATP [cytoplasm] + H2O [cytoplasm] + Ubiquinone-8 [extracellular] => ADP [cytoplasm] + H+ [cytoplasm] + phosphate [cytoplasm] + Ubiquinone-8 [cytoplasm]. Ubiquinone-8 uptake via ABC transporter, no gene assigned.
- H+ [extracellular] + Riboflavin [extracellular] <=> H+ [cytoplasm] + Riboflavin [cytoplasm]. riboflavin transport in via proton symport reversible, encoded by Paeniclostridium_sordellii_W10__.RAST.CDS.3742.
- Phosphoenolpyruvate [cytoplasm] + Salicin [extracellular] => Pyruvate [cytoplasm] + Salicin 6-phosphate [cytoplasm]. salicin transport via PEP:Pyr PTS, encoded by unknown genes and Paeniclostridium_sordellii_W10__.RAST.CDS.2522.
- Phosphoenolpyruvate [cytoplasm] + D-glucitol [extracellular] => Pyruvate [cytoplasm] + D-Sorbitol 6-phosphate [cytoplasm]. D sorbitol transport via PEPPyr PTS, encoded by unknown genes and Paeniclostridium_sordellii_W10__.RAST.CDS.2522 and unknown gene.
- H+ [extracellular] + L-serine [extracellular] <=> H+ [cytoplasm] + L-serine [cytoplasm]. L-serine reversible transport via proton symport, encoded by Paeniclostridium_sordellii_W10__.RAST.CDS.113.
- ATP [cytoplasm] + H2O [cytoplasm] + Siroheme [extracellular] => ADP [cytoplasm] + H+ [cytoplasm] + phosphate [cytoplasm] + Siroheme [cytoplasm]. Siroheme transport via ABC system, no gene assigned.
- H+ [extracellular] + sulfate [extracellular] <=> H+ [cytoplasm] + sulfate [cytoplasm]. sulfate transport in via proton symport, encoded by Paeniclostridium_sordellii_W10__.RAST.CDS.3024.
- ATP [cytoplasm] + H2O [cytoplasm] + Spermidine [extracellular] => ADP [cytoplasm] + H+ [cytoplasm] + phosphate [cytoplasm] + Spermidine [cytoplasm]. spermidine transport via ABC system (EC 3.6.3.31), encoded by (Paeniclostridium_sordellii_W10__.RAST.CDS.1522 or Paeniclostridium_sordellii_W10__.RAST.CDS.1150) and unknown genes and (Paeniclostridium_sordellii_W10__.RAST.CDS.249 or Paeniclostridium_sordellii_W10__.RAST.CDS.1519) and Paeniclostridium_sordellii_W10__.RAST.CDS.1521 and unknown gene and Paeniclostridium_sordellii_W10__.RAST.CDS.1520.
- H+ [extracellular] + Succinate [extracellular] <=> H+ [cytoplasm] + Succinate [cytoplasm]. succinate transport via proton symport, no gene assigned.
- Phosphoenolpyruvate [cytoplasm] + Sucrose [extracellular] => Pyruvate [cytoplasm] + Sucrose 6-phosphate [cytoplasm]. sucrose transport via PEP:Pyr PTS (EC 2.7.1.69), encoded by unknown genes and Paeniclostridium_sordellii_W10__.RAST.CDS.2522.
- ATP [cytoplasm] + H2O [cytoplasm] + sulfoacetate [extracellular] => ADP [cytoplasm] + H+ [cytoplasm] + phosphate [cytoplasm] + sulfoacetate [cytoplasm]. sulfoacetate transport via ABC system, encoded by Paeniclostridium_sordellii_W10__.RAST.CDS.1503 and unknown gene and Paeniclostridium_sordellii_W10__.RAST.CDS.3530.
- ATP [cytoplasm] + H2O [cytoplasm] + Taurine [extracellular] => ADP [cytoplasm] + H+ [cytoplasm] + phosphate [cytoplasm] + Taurine [cytoplasm]. taurine transport via ABC system (EC 3.6.3.36), encoded by unknown gene and Paeniclostridium_sordellii_W10__.RAST.CDS.3530 and Paeniclostridium_sordellii_W10__.RAST.CDS.1503.
- H+ [extracellular] + Thymidine [extracellular] <=> H+ [cytoplasm] + Thymidine [cytoplasm]. Thymidine Transport in via Proton Symport Reversible, encoded by Paeniclostridium_sordellii_W10__.RAST.CDS.2010 or Paeniclostridium_sordellii_W10__.RAST.CDS.2022.
- ATP [cytoplasm] + H2O [cytoplasm] + Thiamin [extracellular] => ADP [cytoplasm] + H+ [cytoplasm] + phosphate [cytoplasm] + Thiamin [cytoplasm]. thiamine transport via ABC system, no gene assigned.
- H+ [extracellular] + L-threonine [extracellular] <=> H+ [cytoplasm] + L-threonine [cytoplasm]. L-threonine reversible transport via proton symport, no gene assigned.
- Phosphoenolpyruvate [cytoplasm] + Trehalose [extracellular] => Pyruvate [cytoplasm] + alpha,alpha-Trehalose 6-phosphate [cytoplasm]. trehalose transport via PEP:Pyr PTS (EC 2.7.1.69), encoded by Paeniclostridium_sordellii_W10__.RAST.CDS.2522 and unknown genes.
- H+ [extracellular] + L-tryptophan [extracellular] <=> H+ [cytoplasm] + L-tryptophan [cytoplasm]. L-tryptophan reversible transport via proton symport, encoded by Paeniclostridium_sordellii_W10__.RAST.CDS.561.
- H+ [extracellular] + L-tyrosine [extracellular] <=> H+ [cytoplasm] + L-tyrosine [cytoplasm]. L-tyrosine reversible transport via proton symport, no gene assigned.
- H+ [extracellular] + uracil [extracellular] => H+ [cytoplasm] + uracil [cytoplasm]. uracil transport in via proton symport, encoded by Paeniclostridium_sordellii_W10__.RAST.CDS.2601.
- Urea [extracellular] <=> Urea [cytoplasm]. Urea Transport via Facilitate Diffusion, encoded by Paeniclostridium_sordellii_W10__.RAST.CDS.2245.
- H+ [extracellular] + Uridine [extracellular] <=> H+ [cytoplasm] + Uridine [cytoplasm]. Uridine Transport in via Proton Symport Reversible, encoded by Paeniclostridium_sordellii_W10__.RAST.CDS.2010 or Paeniclostridium_sordellii_W10__.RAST.CDS.2022.
- H+ [extracellular] + L-valine [extracellular] <=> H+ [cytoplasm] + L-valine [cytoplasm]. L-valine reversible transport via proton symport, encoded by Paeniclostridium_sordellii_W10__.RAST.CDS.3511 or Paeniclostridium_sordellii_W10__.RAST.CDS.3618 or Paeniclostridium_sordellii_W10__.RAST.CDS.817 or Paeniclostridium_sordellii_W10__.RAST.CDS.125.
- ATP [cytoplasm] + H2O [cytoplasm] + Zinc [extracellular] => ADP [cytoplasm] + H+ [cytoplasm] + phosphate [cytoplasm] + Zinc [cytoplasm]. zinc transport via ABC system (EC 3.6.3.5), encoded by Paeniclostridium_sordellii_W10__.RAST.CDS.2897 and Paeniclostridium_sordellii_W10__.RAST.CDS.2896 and Paeniclostridium_sordellii_W10__.RAST.CDS.2895.
- L-glutamate [extracellular] + Sodium [extracellular] => L-glutamate [cytoplasm] + Sodium [cytoplasm]. Major Facilitator (Mfs) Tcdb:2.A.18.6.3, encoded by Paeniclostridium_sordellii_W10__.RAST.CDS.1962 or Paeniclostridium_sordellii_W10__.RAST.CDS.1983 or Paeniclostridium_sordellii_W10__.RAST.CDS.830 or Paeniclostridium_sordellii_W10__.RAST.CDS.2331 or Paeniclostridium_sordellii_W10__.RAST.CDS.1170 or Paeniclostridium_sordellii_W10__.RAST.CDS.1787.
- Chloride [extracellular] <=> Chloride [cytoplasm]. Major Facilitator(MFS) TCDB:2.A.1.14.6, encoded by Paeniclostridium_sordellii_W10__.RAST.CDS.954 or Paeniclostridium_sordellii_W10__.RAST.CDS.201.
- ATP [cytoplasm] + Cu2+ [extracellular] + H2O [cytoplasm] => ADP [cytoplasm] + Cu2+ [cytoplasm] + H+ [cytoplasm] + phosphate [cytoplasm]. Copper transport via ABC system (EC 3.6.3.4), encoded by Paeniclostridium_sordellii_W10__.RAST.CDS.43 or Paeniclostridium_sordellii_W10__.RAST.CDS.3346 or Paeniclostridium_sordellii_W10__.RAST.CDS.3652 or Paeniclostridium_sordellii_W10__.RAST.CDS.2232.
- ATP [cytoplasm] + Cu2+ [cytoplasm] + H2O [cytoplasm] => ADP [cytoplasm] + Cu2+ [extracellular] + H+ [cytoplasm] + phosphate [cytoplasm]. Copper export via ATPase (EC 3.6.3, 3.6.3.4), encoded by Paeniclostridium_sordellii_W10__.RAST.CDS.43 or Paeniclostridium_sordellii_W10__.RAST.CDS.3346 or Paeniclostridium_sordellii_W10__.RAST.CDS.3652 or Paeniclostridium_sordellii_W10__.RAST.CDS.2232.
- ATP [cytoplasm] + H2O [cytoplasm] + potassium [extracellular] => ADP [cytoplasm] + H+ [extracellular] + potassium [cytoplasm] + phosphate [cytoplasm]. H+/K+ Gastric/Non-Gastric P-ATPase And ABC ATPase (EC 3.6.3.10, 3.6.3.12), encoded by Paeniclostridium_sordellii_W10__.RAST.CDS.792 or Paeniclostridium_sordellii_W10__.RAST.CDS.793 or Paeniclostridium_sordellii_W10__.RAST.CDS.791.
- potassium [extracellular] <=> potassium [cytoplasm]. potassium transport via uniport reversible (facilitated diffusion), no gene assigned.
- H+ [extracellular] + potassium [cytoplasm] => H+ [cytoplasm] + potassium [extracellular]. potassium proton antiporter irreversible, encoded by Paeniclostridium_sordellii_W10__.RAST.CDS.3204 or Paeniclostridium_sordellii_W10__.RAST.CDS.3205.
- ATP [cytoplasm] + H2O [cytoplasm] + magnesium [extracellular] => ADP [cytoplasm] + H+ [cytoplasm] + magnesium [cytoplasm] + phosphate [cytoplasm]. magnesium transport via ABC system (EC 3.6.3.2), no gene assigned.
- magnesium [cytoplasm] <=> magnesium [extracellular]. magnesium transport in/out via permease (no H+), encoded by Paeniclostridium_sordellii_W10__.RAST.CDS.2193.
- ATP [cytoplasm] + H2O [cytoplasm] + D-ribose [cytoplasm] => ADP [cytoplasm] + H+ [cytoplasm] + phosphate [cytoplasm] + D-ribose [extracellular]. D-ribose transport out via ABC system, encoded by Paeniclostridium_sordellii_W10__.RAST.CDS.2081 and (Paeniclostridium_sordellii_W10__.RAST.CDS.2309 or Paeniclostridium_sordellii_W10__.RAST.CDS.2080) and (Paeniclostridium_sordellii_W10__.RAST.CDS.2310 or Paeniclostridium_sordellii_W10__.RAST.CDS.2079) and (Paeniclostridium_sordellii_W10__.RAST.CDS.2078 or Paeniclostridium_sordellii_W10__.RAST.CDS.2375).
- ATP [cytoplasm] + H2O [cytoplasm] + D-ribose [extracellular] => ADP [cytoplasm] + H+ [cytoplasm] + phosphate [cytoplasm] + D-ribose [cytoplasm]. D-ribose transport via ABC system (EC 3.6.3.17), encoded by Paeniclostridium_sordellii_W10__.RAST.CDS.2081 and (Paeniclostridium_sordellii_W10__.RAST.CDS.2309 or Paeniclostridium_sordellii_W10__.RAST.CDS.2080) and (Paeniclostridium_sordellii_W10__.RAST.CDS.2079 or Paeniclostridium_sordellii_W10__.RAST.CDS.2310) and (Paeniclostridium_sordellii_W10__.RAST.CDS.2375 or Paeniclostridium_sordellii_W10__.RAST.CDS.2078).